7-cyano-7-deazaguanine biosynthesis in Sphingorhabdus pulchriflava

Class: Purine metabolism. Proteins placed by automatic annotation (unreviewed entries).

Member: 7-carboxy-7-deazaguanine synthase (EC 4.3.99.3). Genes: queE (DXH95_01905, A0A371BF62)
  6-carboxy-5,6,7,8-tetrahydropterin + H(+) = 7-carboxy-7-carbaguanine + NH4(+) [RHEA:27974]
Member: 7-cyano-7-deazaguanine synthase (EC 6.3.4.20). Genes: queC (DXH95_01900, A0A371BFN7)
  7-carboxy-7-carbaguanine + NH4(+) + 2 ATP = 7-cyano-7-carbaguanine + 2 AMP + 2 diphosphate + 2 H(+) [RHEA:27982]
